Nucleotide Salvage Pathway in Bacillus aquimaris TF 12 TF12
Subsystem of EMBL GEMs Bacillus aquimaris TF 12 TF12, a genome-scale metabolic model of Bacillus aquimaris TF 12 TF12. It holds 100 reactions and 60 genes.
The model file names no subsystems; reactions are grouped by the subsystem or pathway that their identifiers have in BiGG, VMH, KEGG or MetaCyc, so a group may be only a fragment of its pathway.

1. 2',3'-cyclic-nucleotide phosphodiesterase (UMP) (periplasm), EC 3.1.4.16
   2',3'-Cyclic UMP + H2O → 3'-UMP + H+  (periplasm)
   Genes: WP_064093093.1

2. 3'-nucleotidase (UMP) (periplasm), EC 3.1.3.6
   3'-UMP + H2O → Phosphate + Uridine  (periplasm)
   Genes: WP_064093093.1

3. 2',3'-cyclic-nucleotide phosphodiesterase (CMP) (periplasm), EC 3.1.4.16
   2',3'-Cyclic CMP + H2O → 3'-cmp + H+  (periplasm)
   Genes: WP_064093093.1

4. 3'-nucleotidase (CMP) (periplasm), EC 3.1.3.6
   3'-cmp + H2O → Cytidine + Phosphate  (periplasm)
   Genes: WP_064093093.1

5. 2',3'-cyclic-nucleotide phosphodiesterase (AMP) (periplasm), EC 3.1.4.16
   2',3'-Cyclic AMP + H2O → 3'-AMP + H+  (periplasm)
   Genes: WP_064093093.1

6. 3'-nucleotidase (AMP) (periplasm), EC 3.1.3.6
   3'-AMP + H2O → Adenosine + Phosphate  (periplasm)
   Genes: WP_064093093.1

7. 2',3'-cyclic-nucleotide phosphodiesterase (GMP) (periplasm), EC 3.1.4.16
   2',3'-Cyclic GMP + H2O → 3'-GMP + H+  (periplasm)
   Genes: WP_064093093.1

8. 3'-nucleotidase (GMP) (periplasm), EC 3.1.3.6
   3'-GMP + H2O → Guanosine + Phosphate  (periplasm)
   Genes: WP_064093093.1

9. Adenylate kinase, EC 2.7.4.3
   AMP + ATP ⇌ 2 ADP  (cytosol)
   Genes: WP_064091229.1

10. Adenylate cyclase, EC 4.6.1.1
   ATP → CAMP + Diphosphate  (cytosol)

11. 3',5'-cyclic-nucleotide phosphodiesterase, EC 3.1.4.53
   CAMP + H2O → AMP + H+  (cytosol)
   Genes: WP_064091664.1 or WP_064092318.1

12. ATP amine hydrolysis (spontaneous), EC 3.5.4.18
   ATP + H+ + H2O → ITP + Ammonium  (cytosol)
   Genes: none (spontaneous)

13. Nucleoside-triphosphatase (ITP), EC 3.6.1.5
   H2O + ITP → H+ + IDP + Phosphate  (cytosol)
   Genes: WP_064092685.1 or WP_064093753.1

14. Nucleoside triphosphate pyrophosphorylase (itp), EC 3.6.1.8
   H2O + ITP → H+ + IMP + Diphosphate  (cytosol)
   Genes: WP_064090891.1 or WP_064092537.1

15. 5'-nucleotidase (IMP), EC 3.1.3.5
   H2O + IMP → Inosine + Phosphate  (cytosol)
   Genes: WP_064093985.1

16. Inosine hydrolase, EC 3.2.2.8
   H2O + Inosine → Hypoxanthine + D-Ribose  (cytosol)
   Genes: WP_064092300.1

17. Purine-nucleoside phosphorylase (Inosine), EC 2.4.2.15
   Inosine + Phosphate ⇌ Hypoxanthine + Alpha-D-Ribose 1-phosphate  (cytosol)
   Genes: WP_064090964.1 or WP_064091332.1

18. Purine-nucleoside phosphorylase (Deoxyinosine), EC 2.4.2.4
   Deoxyinosine + Phosphate ⇌ 2-Deoxy-D-ribose 1-phosphate + Hypoxanthine  (cytosol)
   Genes: WP_064090964.1 or WP_064091332.1

19. Deoxyuridine phosphorylase, EC 2.4.2.4
   Deoxyuridine + Phosphate ⇌ 2-Deoxy-D-ribose 1-phosphate + Uracil  (cytosol)
   Genes: WP_064090965.1

20. Purine-nucleoside phosphorylase (Deoxyadenosine), EC 2.4.2.1
   Deoxyadenosine + Phosphate ⇌ 2-Deoxy-D-ribose 1-phosphate + Adenine  (cytosol)
   Genes: WP_064090964.1 or WP_064091332.1

21. Purine-nucleoside phosphorylase (Deoxyguanosine), EC 2.4.2.4
   Deoxyguanosine + Phosphate ⇌ 2-Deoxy-D-ribose 1-phosphate + Guanine  (cytosol)
   Genes: WP_064090964.1 or WP_064091332.1

22. Thymidine phosphorylase, EC 2.4.2.4
   Phosphate + Thymidine ⇌ 2-Deoxy-D-ribose 1-phosphate + Thymine  (cytosol)
   Genes: WP_064090965.1

23. Guanine phosphoribosyltransferase, EC 2.4.2.8
   Guanine + 5-Phospho-alpha-D-ribose 1-diphosphate → GMP + Diphosphate  (cytosol)
   Genes: WP_064091130.1

24. Guanylate kinase (GMP:ATP), EC 2.7.4.8
   ATP + GMP ⇌ ADP + GDP  (cytosol)
   Genes: WP_064093762.1

25. 5'-nucleotidase (GMP), EC 3.1.3.5
   GMP + H2O → Guanosine + Phosphate  (cytosol)
   Genes: WP_064093093.1 or WP_064093985.1

26. Purine-nucleoside phosphorylase (Guanosine), EC 2.4.2.15
   Guanosine + Phosphate ⇌ Guanine + Alpha-D-Ribose 1-phosphate  (cytosol)
   Genes: WP_064090964.1 or WP_064091332.1

27. Purine-nucleoside phosphorylase (Adenosine), EC 2.4.2.1
   Adenosine + Phosphate ⇌ Adenine + Alpha-D-Ribose 1-phosphate  (cytosol)
   Genes: WP_064090964.1 or WP_064091332.1

28. Adenine deaminase, EC 3.5.4.2
   Adenine + H+ + H2O → Hypoxanthine + Ammonium  (cytosol)
   Genes: WP_064093987.1 or WP_064094419.1

29. Adenine phosphoribosyltransferase, EC 2.4.2.8
   Adenine + 5-Phospho-alpha-D-ribose 1-diphosphate → AMP + Diphosphate  (cytosol)
   Genes: WP_064091130.1 or WP_064092473.1

30. Purine-nucleoside phosphorylase (Xanthosine), EC 2.4.2.1
   Phosphate + Xanthosine ⇌ Alpha-D-Ribose 1-phosphate + Xanthine  (cytosol)
   Genes: WP_064090964.1 or WP_064091332.1

31. Pyrimidine-nucleoside phosphorylase (uracil), EC 2.4.2.3
   Phosphate + Uridine ⇌ Alpha-D-Ribose 1-phosphate + Uracil  (cytosol)
   Genes: WP_064090965.1

32. Pyrimidine oxygenase
   H+ + Nicotinamide adenine dinucleotide - reduced + O2 + Uracil → Nicotinamide adenine dinucleotide + Ureidoacrylate peracid  (cytosol)

33. Peroxyureidoacrylate hydrolase, EC 3.5.1.110
   H2O + Ureidoacrylate peracid → Carbamate + H+ + Peroxyaminoacrylate  (cytosol)
   Genes: WP_064094040.1

34. Carbamate deaminase, EC 4.2.1.104
   Carbamate + 2 H+ → CO2 + Ammonium  (cytosol)
   Genes: none (spontaneous)

35. Peroxyaminoacrylate reductase
   Nicotinamide adenine dinucleotide - reduced + Peroxyaminoacrylate → 3-Aminoacrylate + H2O + Nicotinamide adenine dinucleotide  (cytosol)
   Genes: WP_064091129.1

36. 3-aminoacrylate hydrolase, EC 3.5.1.-
   3-Aminoacrylate + H+ + H2O → Malonate semialdehyde + Ammonium  (cytosol)
   Genes: WP_064092196.1

37. Uracil phosphoribosyltransferase, EC 2.4.2.9
   5-Phospho-alpha-D-ribose 1-diphosphate + Uracil → Diphosphate + UMP  (cytosol)
   Genes: WP_064091936.1 or WP_064093774.1

38. 5'-nucleotidase (UMP), EC 3.1.3.5
   H2O + UMP → Phosphate + Uridine  (cytosol)
   Genes: WP_064093093.1 or WP_064093294.1 or WP_064093985.1 or WP_082892742.1

39. Uridine kinase  ATPUridine, EC 2.7.1.48
   ATP + Uridine → ADP + H+ + UMP  (cytosol)
   Genes: WP_064092446.1

40. UMP kinase, EC 2.7.4.4
   ATP + UMP ⇌ ADP + UDP  (cytosol)
   Genes: WP_064091011.1 or WP_064093684.1

41. Uridine kinase (GTP:Uridine), EC 2.7.1.48
   GTP + Uridine → GDP + H+ + UMP  (cytosol)
   Genes: WP_064092446.1

42. Xanthine phosphoribosyltransferase, EC 2.4.2.8
   5-Phospho-alpha-D-ribose 1-diphosphate + Xanthine → Diphosphate + Xanthosine 5'-phosphate  (cytosol)
   Genes: WP_064091130.1

43. 5'-nucleotidase (XMP), EC 3.1.3.5
   H2O + Xanthosine 5'-phosphate → Phosphate + Xanthosine  (cytosol)
   Genes: WP_064093093.1 or WP_064093985.1

44. Xanthosine hydrolase, EC 3.2.2.1
   H2O + Xanthosine → D-Ribose + Xanthine  (cytosol)
   Genes: WP_064092300.1

45. Cytidylate kinase (CMP), EC 2.7.4.25
   ATP + CMP ⇌ ADP + CDP  (cytosol)
   Genes: WP_064091011.1

46. Nucleoside-diphosphate kinase (ATP:CDP), EC 2.7.4.6
   ATP + CDP ⇌ ADP + CTP  (cytosol)
   Genes: WP_064091026.1

47. Nucleoside-triphosphatase (CTP), EC 3.6.1.5
   CTP + H2O → CDP + H+ + Phosphate  (cytosol)
   Genes: WP_064093753.1

48. Ribonucleoside-diphosphate reductase (CDP), EC 1.17.4.1
   CDP + Reduced thioredoxin → DCDP + H2O + Oxidized thioredoxin  (cytosol)
   Genes: WP_064091567.1 or WP_064092558.1 or (WP_064092406.1 and WP_082892642.1)

49. Cytidylate kinase (dCMP), EC 2.7.4.25
   ATP + DCMP ⇌ ADP + DCDP  (cytosol)
   Genes: WP_064091011.1

50. Nucleoside-diphosphate kinase (ATP:dCDP), EC 2.7.4.6
   ATP + DCDP ⇌ ADP + DCTP  (cytosol)
   Genes: WP_064091026.1

51. Nucleoside triphosphate pyrophosphorylase (dctp), EC 3.6.1.65
   DCTP + H2O → DCMP + H+ + Diphosphate  (cytosol)
   Genes: WP_064090891.1 or WP_064091255.1 or WP_064093182.1 or WP_064093569.1

52. 5'-nucleotidase (dCMP), EC 3.1.3.89
   DCMP + H2O → Deoxycytidine + Phosphate  (cytosol)
   Genes: WP_064093042.1 or WP_064093093.1

53. Deoxycytidine deaminase, EC 3.5.4.5
   Deoxycytidine + H+ + H2O → Deoxyuridine + Ammonium  (cytosol)
   Genes: WP_064091455.1 or WP_064092973.1

54. Deoxyuridine kinase (ATP:Deoxyuridine), EC 2.7.1.21
   ATP + Deoxyuridine → ADP + DUMP + H+  (cytosol)
   Genes: WP_064091949.1

55. 5'-nucleotidase (dUMP), EC 3.1.3.89
   DUMP + H2O → Deoxyuridine + Phosphate  (cytosol)
   Genes: WP_064093042.1 or WP_064093093.1 or WP_064093294.1 or WP_082892742.1

56. Thymidylate synthase, EC 2.1.1.45
   DUMP + 5,10-Methylenetetrahydrofolate → 7,8-Dihydrofolate + DTMP  (cytosol)
   Genes: WP_064091374.1

57. DTMP kinase, EC 2.7.4.9
   ATP + DTMP ⇌ ADP + DTDP  (cytosol)
   Genes: WP_064091147.1

58. Nucleoside-diphosphate kinase (ATP:dTDP), EC 2.7.4.6
   ATP + DTDP ⇌ ADP + DTTP  (cytosol)
   Genes: WP_064091026.1

59. Nucleoside triphosphate pyrophosphorylase (dttp), EC 3.6.1.19
   DTTP + H2O → DTMP + H+ + Diphosphate  (cytosol)
   Genes: WP_064090891.1 or WP_064091255.1

60. 5'-nucleotidase (dTMP), EC 3.1.3.89
   DTMP + H2O → Phosphate + Thymidine  (cytosol)
   Genes: WP_064093042.1 or WP_064093093.1 or WP_064093294.1 or WP_082892742.1

61. Thymidine kinase (ATP:thymidine), EC 2.7.1.21
   ATP + Thymidine → ADP + DTMP + H+  (cytosol)
   Genes: WP_064091949.1

62. Uridylate kinase (dUMP), EC 2.7.4.9
   ATP + DUMP ⇌ ADP + DUDP  (cytosol)
   Genes: WP_064091011.1 or WP_064091147.1 or WP_064093684.1

63. Nucleoside-diphosphate kinase (ATP:dUDP), EC 2.7.4.6
   ATP + DUDP ⇌ ADP + DUTP  (cytosol)
   Genes: WP_064091026.1

64. DUTP diphosphatase, EC 3.6.1.23
   DUTP + H2O → DUMP + H+ + Diphosphate  (cytosol)
   Genes: WP_064091255.1

65. Nucleoside triphosphate pyrophosphorylase (ctp), EC 3.6.1.8
   CTP + H2O → CMP + H+ + Diphosphate  (cytosol)
   Genes: WP_064090891.1 or WP_064093182.1 or WP_064093569.1

66. Ribonucleoside triphosphate reductase  CTP, EC 1.17.4.2
   CTP + Reduced thioredoxin → DCTP + H2O + Oxidized thioredoxin  (cytosol)
   Genes: WP_064092922.1

67. Diguanylate cyclase
   2 GTP → 2 Diphosphate + Cyclic diguanosine monophosphate  (cytosol)
   Genes: WP_064091664.1 or WP_064092007.1 or WP_064092215.1 or WP_064092314.1 or WP_064092654.1 or WP_064092950.1 or WP_064093115.1 or WP_064093328.1 or WP_064093388.1 or WP_064093420.1 or WP_064094045.1 or WP_064094297.1 or WP_082892660.1

68. GTP amine hydrolysis (spontaneous)
   GTP + H+ + H2O → Ammonium + XTP  (cytosol)
   Genes: none (spontaneous)

69. Nucleoside triphosphate pyrophosphorylase (xtp), EC 3.6.1.66
   H2O + XTP → H+ + Diphosphate + Xanthosine 5'-phosphate  (cytosol)
   Genes: WP_064092537.1

70. Linear diguanylate phosphodiesterase
   H2O + 5-Phosphoguanylyl(3->5)guanosine → 2 GMP + H+  (cytosol)

71. Nucleoside-diphosphate kinase (ATP:GDP), EC 2.7.4.6
   ATP + GDP ⇌ ADP + GTP  (cytosol)
   Genes: WP_064091026.1

72. Nucleoside-diphosphate kinase (ATP:UDP), EC 2.7.4.6
   ATP + UDP ⇌ ADP + UTP  (cytosol)
   Genes: WP_064091026.1

73. Nucleoside triphosphate pyrophosphorylase (utp), EC 3.6.1.8
   H2O + UTP → H+ + Diphosphate + UMP  (cytosol)
   Genes: WP_064090891.1

74. Ribonucleoside triphosphate reductase  UTP, EC 1.17.4.2
   Reduced thioredoxin + UTP → DUTP + H2O + Oxidized thioredoxin  (cytosol)
   Genes: WP_064092922.1

75. Nicotinate-nucleotide adenylyltransferase, EC 2.7.7.18
   ATP + H+ + Nicotinate D-ribonucleotide ⇌ Deamino-NAD+ + Diphosphate  (cytosol)
   Genes: WP_064092427.1

76. 5'-nucleotidase (CMP), EC 3.1.3.91
   CMP + H2O → Cytidine + Phosphate  (cytosol)
   Genes: WP_064093093.1 or WP_064093985.1

77. Cytidine deaminase, EC 3.5.4.5
   Cytidine + H+ + H2O → Ammonium + Uridine  (cytosol)
   Genes: WP_064091455.1 or WP_064092973.1

78. ATP:cytidine 5'-phosphotransferase, EC 2.7.1.48
   ATP + Cytidine → ADP + CMP + H+  (cytosol)
   Genes: WP_064092446.1

79. Cytidine kinase (GTP), EC 2.7.1.48
   Cytidine + GTP → CMP + GDP + H+  (cytosol)
   Genes: WP_064092446.1

80. 5'-nucleotidase (AMP), EC 3.1.3.5
   AMP + H2O → Adenosine + Phosphate  (cytosol)
   Genes: WP_064093093.1 or WP_064093985.1

81. Adenosine kinase, EC 2.7.1.74
   Adenosine + ATP → ADP + AMP + H+  (cytosol)
   Genes: WP_064091114.1

82. Nucleoside-triphosphatase (GTP), EC 3.6.5.6
   GTP + H2O → GDP + H+ + Phosphate  (cytosol)
   Genes: WP_064093753.1

83. Nucleoside triphosphate pyrophosphorylase (gtp), EC 3.6.1.8
   GTP + H2O → GMP + H+ + Diphosphate  (cytosol)
   Genes: WP_064090891.1 or WP_064091254.1 or WP_064092724.1

84. Nucleoside triphosphate pyrophosphorylase (atp), EC 3.6.1.8
   ATP + H2O → AMP + H+ + Diphosphate  (cytosol)
   Genes: WP_064090891.1

85. Ribonucleoside-diphosphate reductase (ADP), EC 1.17.4.1
   ADP + Reduced thioredoxin → DADP + H2O + Oxidized thioredoxin  (cytosol)
   Genes: WP_064091567.1 or WP_064092558.1 or (WP_064092406.1 and WP_082892642.1)

86. Deoxyadenylate kinase, EC 2.7.4.3
   ATP + DAMP ⇌ ADP + DADP  (cytosol)
   Genes: WP_064091049.1 or WP_064091229.1

87. Nucleoside-diphosphate kinase (ATP:dADP), EC 2.7.4.6
   ATP + DADP ⇌ ADP + DATP  (cytosol)
   Genes: WP_064091026.1

88. DATP amine hydrolysis (spontaneous)
   DATP + H+ + H2O → DITP + Ammonium  (cytosol)
   Genes: none (spontaneous)

89. Nucleoside triphosphate pyrophosphorylase (ditp), EC 3.6.1.66
   DITP + H2O → DIMP + H+ + Diphosphate  (cytosol)
   Genes: WP_064090891.1 or WP_064092537.1

90. 5'-nucleotidase (dIMP)
   DIMP + H2O → Deoxyinosine + Phosphate  (cytosol)
   Genes: WP_064093042.1

91. Nucleoside triphosphate pyrophosphorylase (datp), EC 3.6.1.19
   DATP + H2O → DAMP + H+ + Diphosphate  (cytosol)
   Genes: WP_064090891.1

92. 5'-nucleotidase (dAMP), EC 3.1.3.89
   DAMP + H2O → Deoxyadenosine + Phosphate  (cytosol)
   Genes: WP_064093042.1 or WP_064093093.1

93. Ribonucleoside-diphosphate reductase (GDP), EC 1.17.4.1
   GDP + Reduced thioredoxin → DGDP + H2O + Oxidized thioredoxin  (cytosol)
   Genes: WP_064091567.1 or WP_064092558.1 or (WP_064092406.1 and WP_082892642.1)

94. Deoxyguanylate kinase (dGMP:ATP), EC 2.7.4.8
   ATP + DGMP ⇌ ADP + DGDP  (cytosol)
   Genes: WP_064093762.1

95. Nucleoside-diphosphate kinase (ATP:dGDP), EC 2.7.4.6
   ATP + DGDP ⇌ ADP + DGTP  (cytosol)
   Genes: WP_064091026.1

96. Nucleoside triphosphate pyrophosphorylase (dgtp), EC 3.6.1.19
   DGTP + H2O → DGMP + H+ + Diphosphate  (cytosol)
   Genes: WP_064090891.1 or WP_064091254.1 or WP_064092724.1

97. 5'-nucleotidase (dGMP), EC 3.1.3.89
   DGMP + H2O → Deoxyguanosine + Phosphate  (cytosol)
   Genes: WP_064093042.1 or WP_064093093.1

98. Ribonucleoside-diphosphate reductase (UDP), EC 1.17.4.1
   Reduced thioredoxin + UDP → DUDP + H2O + Oxidized thioredoxin  (cytosol)
   Genes: WP_064091567.1 or WP_064092558.1 or (WP_064092406.1 and WP_082892642.1)

99. Ribonucleoside triphosphate reductase  ATP, EC 1.17.4.2
   ATP + Reduced thioredoxin → DATP + H2O + Oxidized thioredoxin  (cytosol)
   Genes: WP_064092922.1

100. Ribonucleoside triphosphate reductase  GTP, EC 1.17.4.2
   GTP + Reduced thioredoxin → DGTP + H2O + Oxidized thioredoxin  (cytosol)
   Genes: WP_064092922.1

Genes: WP_064093093.1, WP_064092196.1, WP_064093987.1, WP_064094419.1, WP_064091229.1, WP_064091114.1, WP_064091130.1, WP_064092473.1, WP_064091455.1, WP_064092973.1, WP_064092446.1, WP_064091011.1, WP_064091049.1, WP_064093762.1, WP_064091664.1, WP_064092007.1, WP_064092215.1, WP_064092314.1, WP_064092654.1, WP_064092950.1, WP_064093115.1, WP_064093328.1, WP_064093388.1, WP_064093420.1, WP_064094045.1, WP_064094297.1, WP_082892660.1, WP_064091147.1, WP_064091949.1, WP_064090965.1, WP_064091255.1, WP_064092300.1, WP_064091026.1, WP_064092427.1, WP_064093042.1, WP_064093294.1, WP_082892742.1, WP_064093985.1, WP_064092685.1, WP_064093753.1, WP_064090891.1, WP_064091254.1, WP_064092724.1, WP_064092537.1, WP_064093182.1, WP_064093569.1, WP_064092318.1, WP_064091129.1, WP_064090964.1, WP_064091332.1, WP_064091567.1, WP_064092558.1, WP_064092406.1, WP_082892642.1, WP_064092922.1, WP_064091374.1, WP_064093684.1, WP_064091936.1, WP_064093774.1, WP_064094040.1